Organism: Parvibaculum sedimenti. Proteins placed by automatic annotation (unreviewed entries).

Other members. Genes: efp (F2P47_07020, A0A6N6VJT4)

Pathway: polypeptide chain elongation (protein biosynthesis) in Parvibaculum sedimenti.
